Organism: Companilactobacillus alimentarius DSM 20249, genome GCF_002849895.1 (Bacilli); 8 of 11 orthologous groups of one pathway present.

- Cdd, Cytidine deaminase (COG0295; EC 3.5.4.5): LA20249_RS03230 (WP_164477437.1, 131 aa)
- SsnA, Cytosine deaminase (COG0402; EC 3.5.4.1): LA20249_RS02025 (WP_057739362.1, 433 aa), LA20249_RS06740 (WP_057738236.1, 409 aa)
- Upp, Uracil phosphoribosyltransferase (COG0035; EC 2.4.2.9): LA20249_RS01445 (WP_057739258.1, 209 aa)
- PyrR, Uracil phosphoribosyltransferase (COG2065; EC 2.4.2.9): LA20249_RS02870 (WP_057739618.1, 175 aa)
- NrdB, Ribonucleotide reductase beta subunit (COG0208; EC 1.17.4.1): LA20249_RS08500 (WP_057738117.1, 341 aa)
- NrdA, Ribonucleotide reductase alpha subunit (COG0209; EC 1.17.4.1): LA20249_RS05290 (WP_057736779.1, 746 aa), LA20249_RS08505 (WP_057738115.1, 721 aa)
- Tdk, Thymidine kinase (COG1435; EC 2.7.1.21): LA20249_RS01425 (WP_057739254.1, 192 aa)
- URH1, Pyrimidine-specific ribonucleoside hydrolase (COG1957; EC 3.2.2.8): LA20249_RS07445 (WP_057737193.1, 312 aa)
Not found in this genome: Udk (COG0572), DeoA (COG0213), Udp (COG2820)

Pathway or system: Pyrimidine salvage.
